Organism: Ktedonosporobacter rubrisoli SCAWS-G2, genome GCF_004208415.1 (Chloroflexota); 5 of 8 orthologous groups of one pathway present.

- PdxB, 4-phosphoerythronate dehydrogenase (COG1052; EC 1.1.1.290): EPA93_RS09970 (WP_129886984.1, 324 aa), EPA93_RS10165 (WP_129887055.1, 348 aa), EPA93_RS37320 (WP_129892396.1, 331 aa)
- dxs, Deoxyxylulose-5-phosphate synthase (COG1154; EC 2.2.1.7): EPA93_RS21440 (WP_129889473.1, 647 aa)
- pdxH, Pyridoxine/pyridoxamine 5'-phosphate oxidase (COG0259; EC 1.4.3.5): EPA93_RS33660 (WP_129891719.1, 183 aa)
- SNZ1, Pyridoxal 5'-phosphate synthase subunit PdxS (COG0214; EC 4.3.3.6): EPA93_RS33105 (WP_129891615.1, 295 aa)
- SNZ2, Pyridoxal 5'-phosphate synthase subunit PdxT (glutamine amidotransferase) (COG0311; EC 4.3.3.6): EPA93_RS33100 (WP_129891614.1, 207 aa)
Not found in this genome: pdxA (COG1995), pdxJ (COG0854), pdxK (COG2240)

Pathway or system: Pyridoxal phosphate biosynthesis.
